One subsystem of EMBL GEMs Carnobacterium alterfunditum DSM 5972 pf4, a genome-scale metabolic model of Carnobacterium alterfunditum DSM 5972 pf4: 86 reactions and 39 genes.
The model file names no subsystems; reactions are grouped by the subsystem or pathway that their identifiers have in BiGG, VMH, KEGG or MetaCyc, so a group may be only a fragment of its pathway.

1. Adenylate kinase, EC 2.7.4.3
   AMP + ATP ⇌ 2 ADP  (cytosol)
   Genes: WP_034546905.1 or WP_051905764.1

2. Adentylate kinase (GTP), EC 2.7.4.4
   AMP + GTP ⇌ ADP + GDP  (cytosol)
   Genes: WP_051905764.1

3. ATP amine hydrolysis (spontaneous), EC 3.5.4.18
   ATP + H+ + H2O → ITP + Ammonium  (cytosol)
   Genes: none (spontaneous)

4. Adentylate kinase (ITP)
   AMP + ITP ⇌ ADP + IDP  (cytosol)
   Genes: WP_051905764.1

5. Nucleoside-triphosphatase (ITP), EC 3.6.1.5
   H2O + ITP → H+ + IDP + Phosphate  (cytosol)
   Genes: WP_034548476.1

6. Nucleoside triphosphate pyrophosphorylase (itp), EC 3.6.1.8
   H2O + ITP → H+ + IMP + Diphosphate  (cytosol)
   Genes: WP_034547229.1

7. Cytidylate kinase (CMP), EC 2.7.4.25
   ATP + CMP ⇌ ADP + CDP  (cytosol)
   Genes: WP_034548534.1

8. Nucleoside-diphosphate kinase (ATP:CDP), EC 2.7.4.6
   ATP + CDP ⇌ ADP + CTP  (cytosol)
   Genes: WP_034545977.1

9. Nucleoside-triphosphatase (CTP), EC 3.6.1.5
   CTP + H2O → CDP + H+ + Phosphate  (cytosol)
   Genes: WP_034548476.1

10. Ribonucleoside-diphosphate reductase (CDP), EC 1.17.4.1
   CDP + Reduced thioredoxin → DCDP + H2O + Oxidized thioredoxin  (cytosol)
   Genes: WP_034549048.1 or (WP_034548771.1 and WP_034548772.1)

11. Cytidylate kinase (dCMP), EC 2.7.4.25
   ATP + DCMP ⇌ ADP + DCDP  (cytosol)
   Genes: WP_034548534.1

12. Nucleoside-diphosphate kinase (ATP:dCDP), EC 2.7.4.6
   ATP + DCDP ⇌ ADP + DCTP  (cytosol)
   Genes: WP_034545977.1

13. Nucleoside triphosphate pyrophosphorylase (dctp), EC 3.6.1.65
   DCTP + H2O → DCMP + H+ + Diphosphate  (cytosol)
   Genes: WP_034547229.1

14. 5'-nucleotidase (dCMP), EC 3.1.3.89
   DCMP + H2O → Deoxycytidine + Phosphate  (cytosol)
   Genes: WP_034547704.1

15. Deoxycytidine deaminase, EC 3.5.4.5
   Deoxycytidine + H+ + H2O → Deoxyuridine + Ammonium  (cytosol)
   Genes: WP_034548665.1

16. Deoxyuridine kinase (ATP:Deoxyuridine), EC 2.7.1.21
   ATP + Deoxyuridine → ADP + DUMP + H+  (cytosol)
   Genes: WP_034545765.1

17. 5'-nucleotidase (dUMP), EC 3.1.3.89
   DUMP + H2O → Deoxyuridine + Phosphate  (cytosol)
   Genes: WP_034547704.1

18. Deoxyuridine phosphorylase, EC 2.4.2.4
   Deoxyuridine + Phosphate ⇌ 2-Deoxy-D-ribose 1-phosphate + Uracil  (cytosol)
   Genes: WP_034546043.1 or WP_034548518.1

19. Purine-nucleoside phosphorylase (Deoxyadenosine), EC 2.4.2.1
   Deoxyadenosine + Phosphate ⇌ 2-Deoxy-D-ribose 1-phosphate + Adenine  (cytosol)
   Genes: WP_034548518.1 or WP_034548578.1

20. Purine-nucleoside phosphorylase (Deoxyguanosine), EC 2.4.2.4
   Deoxyguanosine + Phosphate ⇌ 2-Deoxy-D-ribose 1-phosphate + Guanine  (cytosol)
   Genes: WP_034548518.1 or WP_034548578.1

21. Purine-nucleoside phosphorylase (Deoxyinosine), EC 2.4.2.4
   Deoxyinosine + Phosphate ⇌ 2-Deoxy-D-ribose 1-phosphate + Hypoxanthine  (cytosol)
   Genes: WP_034548518.1 or WP_034548578.1

22. Thymidine phosphorylase, EC 2.4.2.4
   Phosphate + Thymidine ⇌ 2-Deoxy-D-ribose 1-phosphate + Thymine  (cytosol)
   Genes: WP_034546043.1

23. Hypoxanthine phosphoribosyltransferase (Hypoxanthine), EC 2.4.2.8
   Hypoxanthine + 5-Phospho-alpha-D-ribose 1-diphosphate → IMP + Diphosphate  (cytosol)
   Genes: WP_034547237.1

24. Purine-nucleoside phosphorylase (Inosine), EC 2.4.2.15
   Inosine + Phosphate ⇌ Hypoxanthine + Alpha-D-Ribose 1-phosphate  (cytosol)
   Genes: WP_034548518.1 or WP_034548578.1

25. Purine-nucleoside phosphorylase (Adenosine), EC 2.4.2.1
   Adenosine + Phosphate ⇌ Adenine + Alpha-D-Ribose 1-phosphate  (cytosol)
   Genes: WP_034548518.1 or WP_034548578.1

26. Adenine deaminase, EC 3.5.4.2
   Adenine + H+ + H2O → Hypoxanthine + Ammonium  (cytosol)
   Genes: WP_034546403.1

27. Adenine phosphoribosyltransferase, EC 2.4.2.8
   Adenine + 5-Phospho-alpha-D-ribose 1-diphosphate → AMP + Diphosphate  (cytosol)
   Genes: WP_034547209.1 or WP_034548730.1

28. Purine-nucleoside phosphorylase (Guanosine), EC 2.4.2.15
   Guanosine + Phosphate ⇌ Guanine + Alpha-D-Ribose 1-phosphate  (cytosol)
   Genes: WP_034548518.1 or WP_034548578.1

29. Guanine deaminase, EC 3.5.4.3
   Guanine + H+ + H2O → Ammonium + Xanthine  (cytosol)
   Genes: WP_034545960.1

30. Purine-nucleoside phosphorylase (Xanthosine), EC 2.4.2.1
   Phosphate + Xanthosine ⇌ Alpha-D-Ribose 1-phosphate + Xanthine  (cytosol)
   Genes: WP_034548518.1 or WP_034548578.1

31. Pyrimidine-nucleoside phosphorylase (uracil), EC 2.4.2.3
   Phosphate + Uridine ⇌ Alpha-D-Ribose 1-phosphate + Uracil  (cytosol)
   Genes: WP_034546043.1

32. Uracil phosphoribosyltransferase, EC 2.4.2.9
   5-Phospho-alpha-D-ribose 1-diphosphate + Uracil → Diphosphate + UMP  (cytosol)
   Genes: WP_034545755.1 or WP_034549185.1

33. 5'-nucleotidase (UMP), EC 3.1.3.5
   H2O + UMP → Phosphate + Uridine  (cytosol)
   Genes: WP_034547704.1

34. Uridine kinase  ATPUridine, EC 2.7.1.48
   ATP + Uridine → ADP + H+ + UMP  (cytosol)
   Genes: WP_034548355.1

35. UMP kinase, EC 2.7.4.4
   ATP + UMP ⇌ ADP + UDP  (cytosol)
   Genes: WP_034548534.1 or WP_034548595.1

36. Uridine kinase (GTP:Uridine), EC 2.7.1.48
   GTP + Uridine → GDP + H+ + UMP  (cytosol)
   Genes: WP_034548355.1

37. Xanthine phosphoribosyltransferase, EC 2.4.2.8
   5-Phospho-alpha-D-ribose 1-diphosphate + Xanthine → Diphosphate + Xanthosine 5'-phosphate  (cytosol)
   Genes: WP_034545633.1

38. 5'-nucleotidase (XMP), EC 3.1.3.5
   H2O + Xanthosine 5'-phosphate → Phosphate + Xanthosine  (cytosol)
   Genes: WP_034547704.1

39. Guanine phosphoribosyltransferase, EC 2.4.2.8
   Guanine + 5-Phospho-alpha-D-ribose 1-diphosphate → GMP + Diphosphate  (cytosol)
   Genes: WP_034547237.1 or WP_034548730.1

40. Guanylate kinase (GMP:ATP), EC 2.7.4.8
   ATP + GMP ⇌ ADP + GDP  (cytosol)
   Genes: WP_034548465.1

41. 5'-nucleotidase (GMP), EC 3.1.3.5
   GMP + H2O → Guanosine + Phosphate  (cytosol)
   Genes: WP_034547704.1

42. Thymidylate synthase, EC 2.1.1.45
   DUMP + 5,10-Methylenetetrahydrofolate → 7,8-Dihydrofolate + DTMP  (cytosol)
   Genes: WP_034548568.1

43. DTMP kinase, EC 2.7.4.9
   ATP + DTMP ⇌ ADP + DTDP  (cytosol)
   Genes: WP_034547300.1

44. Nucleoside-diphosphate kinase (ATP:dTDP), EC 2.7.4.6
   ATP + DTDP ⇌ ADP + DTTP  (cytosol)
   Genes: WP_034545977.1

45. Nucleoside triphosphate pyrophosphorylase (dttp), EC 3.6.1.19
   DTTP + H2O → DTMP + H+ + Diphosphate  (cytosol)
   Genes: WP_034547229.1

46. 5'-nucleotidase (dTMP), EC 3.1.3.89
   DTMP + H2O → Phosphate + Thymidine  (cytosol)
   Genes: WP_034547704.1

47. Thymidine kinase (ATP:thymidine), EC 2.7.1.21
   ATP + Thymidine → ADP + DTMP + H+  (cytosol)
   Genes: WP_034545765.1

48. Uridylate kinase (dUMP), EC 2.7.4.9
   ATP + DUMP ⇌ ADP + DUDP  (cytosol)
   Genes: WP_034547300.1 or WP_034548534.1 or WP_034548595.1

49. Nucleoside-diphosphate kinase (ATP:dUDP), EC 2.7.4.6
   ATP + DUDP ⇌ ADP + DUTP  (cytosol)
   Genes: WP_034545977.1

50. DUTP diphosphatase, EC 3.6.1.23
   DUTP + H2O → DUMP + H+ + Diphosphate  (cytosol)
   Genes: WP_034547001.1

51. Nucleoside triphosphate pyrophosphorylase (ctp), EC 3.6.1.8
   CTP + H2O → CMP + H+ + Diphosphate  (cytosol)
   Genes: WP_034547229.1

52. Ribonucleoside triphosphate reductase  CTP, EC 1.17.4.2
   CTP + Reduced thioredoxin → DCTP + H2O + Oxidized thioredoxin  (cytosol)
   Genes: WP_034546393.1 or WP_034547271.1

53. Diguanylate cyclase
   2 GTP → 2 Diphosphate + Cyclic diguanosine monophosphate  (cytosol)
   Genes: WP_034545662.1 or WP_034546958.1 or WP_034547597.1 or WP_034547851.1

54. GTP amine hydrolysis (spontaneous)
   GTP + H+ + H2O → Ammonium + XTP  (cytosol)
   Genes: none (spontaneous)

55. Nucleoside triphosphate pyrophosphorylase (xtp), EC 3.6.1.66
   H2O + XTP → H+ + Diphosphate + Xanthosine 5'-phosphate  (cytosol)
   Genes: WP_034547823.1

56. Linear diguanylate phosphodiesterase
   H2O + 5-Phosphoguanylyl(3->5)guanosine → 2 GMP + H+  (cytosol)

57. Nucleoside-diphosphate kinase (ATP:GDP), EC 2.7.4.6
   ATP + GDP ⇌ ADP + GTP  (cytosol)
   Genes: WP_034545977.1

58. Nucleoside-diphosphate kinase (ATP:UDP), EC 2.7.4.6
   ATP + UDP ⇌ ADP + UTP  (cytosol)
   Genes: WP_034545977.1

59. Nucleoside triphosphate pyrophosphorylase (utp), EC 3.6.1.8
   H2O + UTP → H+ + Diphosphate + UMP  (cytosol)
   Genes: WP_034547229.1

60. Ribonucleoside triphosphate reductase  UTP, EC 1.17.4.2
   Reduced thioredoxin + UTP → DUTP + H2O + Oxidized thioredoxin  (cytosol)
   Genes: WP_034546393.1 or WP_034547271.1

61. Nicotinate-nucleotide adenylyltransferase, EC 2.7.7.18
   ATP + H+ + Nicotinate D-ribonucleotide ⇌ Deamino-NAD+ + Diphosphate  (cytosol)
   Genes: WP_034548172.1

62. 5'-nucleotidase (CMP), EC 3.1.3.91
   CMP + H2O → Cytidine + Phosphate  (cytosol)
   Genes: WP_034547704.1

63. Cytidine deaminase, EC 3.5.4.5
   Cytidine + H+ + H2O → Ammonium + Uridine  (cytosol)
   Genes: WP_034548665.1

64. ATP:cytidine 5'-phosphotransferase, EC 2.7.1.48
   ATP + Cytidine → ADP + CMP + H+  (cytosol)
   Genes: WP_034548355.1

65. Cytidine kinase (GTP), EC 2.7.1.48
   Cytidine + GTP → CMP + GDP + H+  (cytosol)
   Genes: WP_034548355.1

66. 5'-nucleotidase (AMP), EC 3.1.3.5
   AMP + H2O → Adenosine + Phosphate  (cytosol)
   Genes: WP_034547704.1

67. Adenosine kinase, EC 2.7.1.74
   Adenosine + ATP → ADP + AMP + H+  (cytosol)
   Genes: WP_034545194.1 or WP_051905764.1

68. Nucleoside-triphosphatase (GTP), EC 3.6.5.6
   GTP + H2O → GDP + H+ + Phosphate  (cytosol)
   Genes: WP_034548476.1

69. Nucleoside triphosphate pyrophosphorylase (gtp), EC 3.6.1.8
   GTP + H2O → GMP + H+ + Diphosphate  (cytosol)
   Genes: WP_034547229.1

70. Nucleoside triphosphate pyrophosphorylase (atp), EC 3.6.1.8
   ATP + H2O → AMP + H+ + Diphosphate  (cytosol)
   Genes: WP_034547229.1

71. Ribonucleoside-diphosphate reductase (ADP), EC 1.17.4.1
   ADP + Reduced thioredoxin → DADP + H2O + Oxidized thioredoxin  (cytosol)
   Genes: WP_034549048.1

72. Deoxyadenylate kinase, EC 2.7.4.3
   ATP + DAMP ⇌ ADP + DADP  (cytosol)
   Genes: WP_034546905.1 or WP_034548542.1 or WP_051905764.1

73. Nucleoside-diphosphate kinase (ATP:dADP), EC 2.7.4.6
   ATP + DADP ⇌ ADP + DATP  (cytosol)
   Genes: WP_034545977.1

74. DATP amine hydrolysis (spontaneous)
   DATP + H+ + H2O → DITP + Ammonium  (cytosol)
   Genes: none (spontaneous)

75. Nucleoside triphosphate pyrophosphorylase (ditp), EC 3.6.1.66
   DITP + H2O → DIMP + H+ + Diphosphate  (cytosol)
   Genes: WP_034547229.1 or WP_034547823.1

76. 5'-nucleotidase (dIMP)
   DIMP + H2O → Deoxyinosine + Phosphate  (cytosol)

77. Nucleoside triphosphate pyrophosphorylase (datp), EC 3.6.1.19
   DATP + H2O → DAMP + H+ + Diphosphate  (cytosol)
   Genes: WP_034547229.1

78. 5'-nucleotidase (dAMP), EC 3.1.3.89
   DAMP + H2O → Deoxyadenosine + Phosphate  (cytosol)
   Genes: WP_034547704.1

79. Ribonucleoside-diphosphate reductase (GDP), EC 1.17.4.1
   GDP + Reduced thioredoxin → DGDP + H2O + Oxidized thioredoxin  (cytosol)
   Genes: WP_034549048.1 or (WP_034548771.1 and WP_034548772.1)

80. Deoxyguanylate kinase (dGMP:ATP), EC 2.7.4.8
   ATP + DGMP ⇌ ADP + DGDP  (cytosol)
   Genes: WP_034548465.1

81. Nucleoside-diphosphate kinase (ATP:dGDP), EC 2.7.4.6
   ATP + DGDP ⇌ ADP + DGTP  (cytosol)
   Genes: WP_034545977.1

82. Nucleoside triphosphate pyrophosphorylase (dgtp), EC 3.6.1.19
   DGTP + H2O → DGMP + H+ + Diphosphate  (cytosol)
   Genes: WP_034547229.1

83. 5'-nucleotidase (dGMP), EC 3.1.3.89
   DGMP + H2O → Deoxyguanosine + Phosphate  (cytosol)
   Genes: WP_034547704.1

84. Ribonucleoside-diphosphate reductase (UDP), EC 1.17.4.1
   Reduced thioredoxin + UDP → DUDP + H2O + Oxidized thioredoxin  (cytosol)
   Genes: WP_034549048.1

85. Ribonucleoside triphosphate reductase  ATP, EC 1.17.4.2
   ATP + Reduced thioredoxin → DATP + H2O + Oxidized thioredoxin  (cytosol)
   Genes: WP_034546393.1 or WP_034547271.1

86. Ribonucleoside triphosphate reductase  GTP, EC 1.17.4.2
   GTP + Reduced thioredoxin → DGTP + H2O + Oxidized thioredoxin  (cytosol)
   Genes: WP_034546393.1 or WP_034547271.1

Subsystem: Nucleotide Salvage Pathway